MapMan bin: RNA > regulation of transcription > MYB domain transcription factor family
Species: Chlamydomonas reinhardtii
Database: MapMan bin assignment (MapMan 3, JGI v5.5)
Identifier: 27.3.25
Parent bin: RNA > regulation of transcription

Genes assigned to this bin (15):
CHLRE_01g034350v5, CHLRE_01g034380v5, CHLRE_02g103450v5, CHLRE_02g108350v5, CHLRE_03g144747v5, CHLRE_03g144907v5, CHLRE_03g149201v5, CHLRE_03g197100v5, CHLRE_07g345350v5, CHLRE_09g399067v5, CHLRE_09g399552v5, CHLRE_12g522400v5, CHLRE_14g621050v5, CHLRE_16g677382v5, CHLRE_17g736850v5
